One carbon pool by folate - Vigna umbellata (ricebean)
KEGG pathway vum00670
Organism: Vigna umbellata (ricebean) (Eukaryotes > Plants > Eudicots > Pea family)
Projected from a reference pathway through KEGG orthologs, so not all of it need apply to this organism.
Only part of this genome's gene assignments is listed here.
Class: Metabolism > Metabolism of cofactors and vitamins

## Betaine biosynthesis, choline => betaine (module M00555, complete in this genome)
1. Choline => Betaine aldehyde. Choline + Oxygen + 2 Reduced ferredoxin + 2 H+ <=> Betaine aldehyde + 2 H2O + 2 Oxidized ferredoxin (R07409, EC 1.14.15.7). Catalysed by choline monooxygenase: 124839013.
2. Betaine aldehyde => Betaine. Betaine aldehyde + NAD+ + H2O <=> Betaine + NADH + 2 H+ (R02565, EC 1.2.1.8). Catalysed by betaine-aldehyde dehydrogenase: 124826641, 124843589; aldehyde dehydrogenase family 7 member A1: 124819683. Alternatively: Betaine aldehyde + NADP+ + H2O <=> Betaine + NADPH + 2 H+ (R02566, EC 1.2.1.8). Catalysed by betaine-aldehyde dehydrogenase: 124826641, 124843589; aldehyde dehydrogenase family 7 member A1: 124819683.

## Methionine degradation (module M00035, partly present)
1. L-Methionine => S-Adenosyl-L-methionine. Orthophosphate + Diphosphate + S-Adenosyl-L-methionine <=> ATP + L-Methionine + H2O (R00177, EC 2.5.1.6). Catalysed by S-adenosylmethionine synthetase: 124821483, 124825062, MAT3 (124827355), 124836604, 124838241, 124838244, 124838269.
2. S-Adenosyl-L-methionine => S-Adenosyl-L-homocysteine. S-Adenosyl-L-methionine + DNA cytosine <=> S-Adenosyl-L-homocysteine + 5-Methylcytosine in DNA (R04858, EC 2.1.1.37). Catalysed by DNA (cytosine-5)-methyltransferase 1: CMT1 (124835311), CMT3 (124836060), 124836718, 124844377; DNA (cytosine-5)-methyltransferase 3: 124826211.
3. S-Adenosyl-L-homocysteine => L-Homocysteine. S-Adenosyl-L-homocysteine + H2O <=> Adenosine + L-Homocysteine (R00192, EC 3.13.2.1). Catalysed by adenosylhomocysteinase: 124820582.
4. L-Serine + L-Homocysteine => L-Cystathionine. Reaction R01290.

## Further reactions
* Tetrahydrofolate <=> 5,10-Methylenetetrahydrofolate. 5,10-Methylenetetrahydrofolate + Glycine + H2O <=> Tetrahydrofolate + L-Serine (R00945, EC 2.1.2.1). Catalysed by glycine hydroxymethyltransferase: 124821686, 124825936, 124826150, 124827959, 124837964, 124841160, 124843998, 124846059.
* Tetrahydrofolate <=> 5,10-Methylenetetrahydrofolate. [Protein]-S8-aminomethyldihydrolipoyllysine + Tetrahydrofolate <=> Dihydrolipoylprotein + 5,10-Methylenetetrahydrofolate + Ammonia (R04125, EC 2.1.2.10). Catalysed by glycine cleavage system T protein (aminomethyltransferase): LOC124833662 (124833662).
* 5,10-Methylenetetrahydrofolate <=> Dihydrofolate. dUMP + 5,10-Methylenetetrahydrofolate <=> Dihydrofolate + dTMP (R02101, EC 2.1.1.45). Catalysed by dihydrofolate reductase / thymidylate synthase: 124828953, 124831564, 124837385.
* Dihydrofolate <=> Tetrahydrofolate. Tetrahydrofolate + NAD+ <=> Dihydrofolate + NADH + H+ (R00936, EC 1.5.1.3). Catalysed by dihydrofolate reductase / thymidylate synthase: 124828953, 124831564, 124837385.
* Dihydrofolate <=> Tetrahydrofolate. Tetrahydrofolate + NADP+ <=> Dihydrofolate + NADPH + H+ (R00939, EC 1.5.1.3). Catalysed by dihydrofolate reductase / thymidylate synthase: 124828953, 124831564, 124837385.
* 5,10-Methylenetetrahydrofolate => 5-Methyltetrahydrofolate. 5-Methyltetrahydrofolate + NAD+ <=> 5,10-Methylenetetrahydrofolate + NADH + H+ (R07168, EC 1.5.1.54). Catalysed by methylenetetrahydrofolate reductase (NADH): 124845919.
* 5,10-Methenyltetrahydrofolate => Folinic acid. Folinic acid <=> 5,10-Methenyltetrahydrofolate + H2O (R02300, EC 2.1.2.10). Catalysed by glycine cleavage system T protein (aminomethyltransferase): LOC124833662.
* Folinic acid => 5,10-Methenyltetrahydrofolate. ATP + Folinic acid + H+ <=> ADP + Orthophosphate + 5,10-Methenyltetrahydrofolate (R02301, EC 6.3.3.2). Catalysed by 5-formyltetrahydrofolate cyclo-ligase: 5-FCL (124841776), COG0212 (124848198).
* 5,10-Methenyltetrahydrofolate => Tetrahydrofolate. 5'-Phosphoribosylglycinamide + 5,10-Methenyltetrahydrofolate + H2O <=> 5'-Phosphoribosyl-N-formylglycinamide + Tetrahydrofolate (R04326, EC 2.1.2.2). Catalysed by phosphoribosylglycinamide formyltransferase: 124820115, 124831558.
* 10-Formyltetrahydrofolate => Tetrahydrofolate. 10-Formyltetrahydrofolate + H2O <=> Formate + Tetrahydrofolate (R00944, EC 3.5.1.10). Catalysed by formyltetrahydrofolate deformylase: LOC124822048 (124822048), LOC124839738 (124839738).
* 10-Formyltetrahydrofolate <=> Tetrahydrofolate. 10-Formyltetrahydrofolate + 5'-Phosphoribosylglycinamide <=> Tetrahydrofolate + 5'-Phosphoribosyl-N-formylglycinamide (R04325, EC 2.1.2.2). Catalysed by phosphoribosylglycinamide formyltransferase: 124820115, 124831558.
* 10-Formyltetrahydrofolate <=> Tetrahydrofolate. 10-Formyltetrahydrofolate + 1-(5'-Phosphoribosyl)-5-amino-4-imidazolecarboxamide <=> Tetrahydrofolate + 1-(5'-Phosphoribosyl)-5-formamido-4-imidazolecarboxamide (R04560, EC 2.1.2.3). Catalysed by phosphoribosylaminoimidazolecarboxamide formyltransferase / IMP cyclohydrolase: 124834009.
* L-Homocysteine => L-Methionine. S-Methyl-L-methionine + L-Homocysteine <=> 2 L-Methionine (R11063, EC 2.1.1.10). Catalysed by homocysteine S-methyltransferase: HMT2 (124823901), LOC124836411 (124836411).
* Folate => Tetrahydrofolate. Tetrahydrofolate + 2 NAD+ <=> Folate + 2 NADH + 2 H+ (R00937, EC 1.5.1.3). Catalysed by dihydrofolate reductase / thymidylate synthase: 124828953, 124831564, 124837385.
* Folate => Tetrahydrofolate. Tetrahydrofolate + 2 NADP+ <=> Folate + 2 NADPH + 2 H+ (R00940, EC 1.5.1.3). Catalysed by dihydrofolate reductase / thymidylate synthase: 124828953, 124831564, 124837385.
* Folate <=> Dihydrofolate. Dihydrofolate + NAD+ <=> Folate + NADH + H+ (R02235, EC 1.5.1.3). Catalysed by dihydrofolate reductase / thymidylate synthase: 124828953, 124831564, 124837385.
* Folate <=> Dihydrofolate. Dihydrofolate + NADP+ <=> Folate + NADPH + H+ (R02236, EC 1.5.1.3). Catalysed by dihydrofolate reductase / thymidylate synthase: 124828953, 124831564, 124837385.

## Other genes on the map
* 124826076: glycine dehydrogenase (decarboxylating), mitochondrial-like [K00281; EC 1.4.4.2]
* 124839478: glycine dehydrogenase (decarboxylating), mitochondrial isoform X1 [K00281; EC 1.4.4.2]
* 124835379: leghemoglobin reductase [K00382; EC 1.8.1.4]
* 124836797: dihydrolipoyl dehydrogenase 1, chloroplastic-like [K00382; EC 1.8.1.4]
* LPD1 (124847262): dihydrolipoyl dehydrogenase 2, chloroplastic [K00382; EC 1.8.1.4]
* 124823478: glycine cleavage system H protein 3, mitochondrial [K02437]
* 124829135: glycine cleavage system H protein 2, mitochondrial-like [K02437]
* 124838271: glycine cleavage system H protein 2, mitochondrial-like [K02437]

## Modules complete in this genome
* Tetrahydrofolate biosynthesis, GTP => THF (M00126)
* Betaine biosynthesis, choline => betaine (M00555)
* Glycine cleavage system (M00621)
